Nitrate reduction (assimilation) in Methylotuvimicrobium alcaliphilum 20Z

Class: Nitrogen metabolism. Proteins placed by automatic annotation (unreviewed entries).

Other members. Genes: nirB (MEALZ_1275, G4SVJ2)
